Organism: Marchantia polymorpha
Source: MapMan bin assignment (PLAZA 5.0)

Genes assigned to this bin (1):
- Mapoly0170s0033

MapMan bin: Cell cycle organisation > DNA replication > elongation > DNA-tracking platform > PCNA sliding clamp loader complex > component RFC3
Identifier: 13.2.3.4.2.3
Parent bin: Cell cycle organisation > DNA replication > elongation > DNA-tracking platform > PCNA sliding clamp loader complex
